Organism: Mizuhopecten yessoensis. Proteins placed by automatic annotation (unreviewed entries).

Sub-pathway: allantoate from (S)-allantoin
Step 1 of 1: allantoinase (EC 3.5.2.5). Genes: KP79_PYT21423 (A0A210PXM9)
  (S)-allantoin + H2O = allantoate + H(+) [RHEA:17029]

Pathway: (S)-allantoin degradation (nitrogen metabolism) in Mizuhopecten yessoensis.
